Organism: Alcanivorax profundi. Proteins placed by automatic annotation (unreviewed entries).

Sub-pathway: CMP-3-deoxy-D-manno-octulosonate from 3-deoxy-D-manno-octulosonate and CTP
Step 1 of 1: 3-deoxy-manno-octulosonate cytidylyltransferase (EC 2.7.7.38). Genes: kdsB (D4A39_02535, A0A418Y2H5)
  3-deoxy-alpha-D-manno-oct-2-ulosonate + CTP = CMP-3-deoxy-beta-D-manno-octulosonate + diphosphate [RHEA:23448]

Pathway: CMP-3-deoxy-D-manno-octulosonate biosynthesis (nucleotide-sugar biosynthesis) in Alcanivorax profundi.
